MapMan bin: Nutrient uptake > nitrogen assimilation > glutamate deamination > glutamate dehydrogenase
Species: Oropetium thomaeum
Database: MapMan bin assignment (PLAZA 5.0)
Identifier: 25.1.5.1
Parent bin: Nutrient uptake > nitrogen assimilation > glutamate deamination

Genes assigned to this bin (3):
- Ot_Chr3_g23909
- Ot_Chr4_g07843
- Ot_Chr6_g12262
